# Lipoic acid metabolism - Pseudosulfitobacter sp. DSM 107133
KEGG pathway psdm00785
Organism: Pseudosulfitobacter sp. DSM 107133
Projected from a reference pathway through KEGG orthologs, so not all of it need apply to this organism.
Only part of this genome's gene assignments is listed here.
Class: Metabolism > Metabolism of cofactors and vitamins

Reactions
  Pyruvate + Thiamin diphosphate => 2-(alpha-Hydroxyethyl)thiamine diphosphate. Pyruvate + Thiamin diphosphate <=> 2-(alpha-Hydroxyethyl)thiamine diphosphate + CO2 (R00014, EC 1.2.4.1). Catalysed by pyruvate dehydrogenase E1 component subunit beta: bfmBAB (DSM107133_01582); pyruvate dehydrogenase E1 component: aceE (DSM107133_03854).
  2-(alpha-Hydroxyethyl)thiamine diphosphate + Enzyme N6-(lipoyl)lysine <=> [Dihydrolipoyllysine-residue acetyltransferase] S-acetyldihydrolipoyllysine + Thiamin diphosphate (R03270, EC 1.2.4.1). Catalysed by pyruvate dehydrogenase E1 component subunit beta: bfmBAB; pyruvate dehydrogenase E1 component: aceE.
  [Protein]-S8-aminomethyldihydrolipoyllysine + Tetrahydrofolate <=> Dihydrolipoylprotein + 5,10-Methylenetetrahydrofolate + Ammonia (R04125, EC 2.1.2.10). Catalysed by glycine cleavage system T protein (aminomethyltransferase): gcvT (DSM107133_00435).
  2-Oxoglutarate + Thiamin diphosphate => 3-Carboxy-1-hydroxypropyl-ThPP. 2-Oxoglutarate + Thiamin diphosphate <=> 3-Carboxy-1-hydroxypropyl-ThPP + CO2 (R00621, EC 1.2.4.2). Catalysed by 2-oxoglutarate dehydrogenase E1 component: sucA (DSM107133_00752).
  3-Carboxy-1-hydroxypropyl-ThPP + Enzyme N6-(lipoyl)lysine <=> [Dihydrolipoyllysine-residue succinyltransferase] S-succinyldihydrolipoyllysine + Thiamin diphosphate (R03316, EC 1.2.4.2). Catalysed by 2-oxoglutarate dehydrogenase E1 component: sucA.
  Links Thiamin diphosphate + 3-Methyl-2-oxobutanoic acid and 2-Methyl-1-hydroxypropyl-ThPP. 3-Methyl-2-oxobutanoic acid + Thiamin diphosphate <=> 2-Methyl-1-hydroxypropyl-ThPP + CO2 (R07599, EC 1.2.4.4). Catalysed by 2-oxoisovalerate dehydrogenase E1 component subunit alpha: bkdA1 (DSM107133_03980).
  Links 2-Methyl-1-hydroxypropyl-ThPP + Enzyme N6-(lipoyl)lysine and Thiamin diphosphate + [Dihydrolipoyllysine-residue (2-methylpropanoyl)transferase] S-(2-methylpropanoyl)dihydrolipoyllysine. 2-Methyl-1-hydroxypropyl-ThPP + Enzyme N6-(lipoyl)lysine <=> [Dihydrolipoyllysine-residue (2-methylpropanoyl)transferase] S-(2-methylpropanoyl)dihydrolipoyllysine + Thiamin diphosphate (R07600, EC 1.2.4.4). Catalysed by 2-oxoisovalerate dehydrogenase E1 component subunit alpha: bkdA1.
  Links Thiamin diphosphate + 4-Methyl-2-oxopentanoate and 3-Methyl-1-hydroxybutyl-ThPP. 4-Methyl-2-oxopentanoate + Thiamin diphosphate <=> 3-Methyl-1-hydroxybutyl-ThPP + CO2 (R07601, EC 1.2.4.4). Catalysed by 2-oxoisovalerate dehydrogenase E1 component subunit alpha: bkdA1.
  Links 3-Methyl-1-hydroxybutyl-ThPP + Enzyme N6-(lipoyl)lysine and Thiamin diphosphate + [Dihydrolipoyllysine-residue (2-methylpropanoyl)transferase] S-(3-methylbutanoyl)dihydrolipoyllysine. 3-Methyl-1-hydroxybutyl-ThPP + Enzyme N6-(lipoyl)lysine <=> [Dihydrolipoyllysine-residue (2-methylpropanoyl)transferase] S-(3-methylbutanoyl)dihydrolipoyllysine + Thiamin diphosphate (R07602, EC 1.2.4.4). Catalysed by 2-oxoisovalerate dehydrogenase E1 component subunit alpha: bkdA1.
  Links Thiamin diphosphate + (S)-3-Methyl-2-oxopentanoic acid and 2-Methyl-1-hydroxybutyl-ThPP. (S)-3-Methyl-2-oxopentanoic acid + Thiamin diphosphate <=> 2-Methyl-1-hydroxybutyl-ThPP + CO2 (R07603, EC 1.2.4.4). Catalysed by 2-oxoisovalerate dehydrogenase E1 component subunit alpha: bkdA1.
  Links 2-Methyl-1-hydroxybutyl-ThPP + Enzyme N6-(lipoyl)lysine and Thiamin diphosphate + [Dihydrolipoyllysine-residue (2-methylpropanoyl)transferase] S-(2-methylbutanoyl)dihydrolipoyllysine. 2-Methyl-1-hydroxybutyl-ThPP + Enzyme N6-(lipoyl)lysine <=> [Dihydrolipoyllysine-residue (2-methylpropanoyl)transferase] S-(2-methylbutanoyl)dihydrolipoyllysine + Thiamin diphosphate (R07604, EC 1.2.4.4). Catalysed by 2-oxoisovalerate dehydrogenase E1 component subunit alpha: bkdA1.
  [Dihydrolipoyllysine-residue succinyltransferase] S-glutaryldihydrolipoyllysine => Enzyme N6-(dihydrolipoyl)lysine + Glutaryl-CoA. Glutaryl-CoA + Enzyme N6-(dihydrolipoyl)lysine <=> CoA + [Dihydrolipoyllysine-residue succinyltransferase] S-glutaryldihydrolipoyllysine (R02571, EC 2.3.1.61). Catalysed by 2-oxoglutarate dehydrogenase E2 component (dihydrolipoamide succinyltransferase): sucB (DSM107133_00751).
  [Dihydrolipoyllysine-residue succinyltransferase] S-succinyldihydrolipoyllysine => Succinyl-CoA + Enzyme N6-(dihydrolipoyl)lysine. Succinyl-CoA + Enzyme N6-(dihydrolipoyl)lysine <=> CoA + [Dihydrolipoyllysine-residue succinyltransferase] S-succinyldihydrolipoyllysine (R02570, EC 2.3.1.61). Catalysed by 2-oxoglutarate dehydrogenase E2 component (dihydrolipoamide succinyltransferase): sucB.
